Calvin cycle in Mesorhizobium kowhaii

Class: Carbohydrate biosynthesis. Proteins placed by automatic annotation (unreviewed entries).

Member: fructose-bisphosphate aldolase (EC 4.1.2.13). Genes: B5V02_26035 (A0A2W7CG99)
  beta-D-fructose 1,6-bisphosphate = D-glyceraldehyde 3-phosphate + dihydroxyacetone phosphate [RHEA:14729]
